Organism: Prasinoderma coloniale
Source: MapMan bin assignment (PLAZA 5.0)

Genes assigned to this bin (1):
- PRCOL_00002332

MapMan bin: Nucleotide metabolism > purines > ribonucleotide (RN) anabolism > adenylosuccinate lyase
Identifier: 6.1.1.8
Parent bin: Nucleotide metabolism > purines > ribonucleotide (RN) anabolism
